One subsystem of AGORA2 Escherichia hermannii NBRC 105704, a genome-scale metabolic model of Escherichia hermannii NBRC 105704, version 2.01: 12 reactions and 21 genes.

reaction | equation | compartment | EC | gene rule | PMID
Alanine glyoxylate aminotransferase (irreversible) | L-alanine + glyoxylate => Glycine + Pyruvate | cytosol | 2.6.1.44 | g.24323.CDS.3539 and g.24323.CDS.3539 | -
Alanine Racemase | L-alanine <=> D-alanine | cytosol | 5.1.1.1 | 1115512.3.3865.peg or 1115512.3.4126.peg | -
D-alanine--D-alanine ligase (EC 6.3.2.4) | 2 D-alanine + ATP => ADP + D-Alanyl-D-alanine + H+ + phosphate | cytosol | 6.3.2.4 | - | -
D-Amino acid dehydrogenase | D-alanine + FAD + H2O => FADH2 + Ammonium + Pyruvate | cytosol | 1.4.99.1 | g.24323.CDS.4147 | -
N-Acetyl-L-Aspartate Amidohydrolase | N-acetyl-L-aspartate(2-) + H2O => Acetate + L-aspartate | cytosol | 3.5.1.15 | g.24323.CDS.170 | -
Argininosuccinate Synthase | L-aspartate + ATP + L-citrulline => AMP + N(omega)-(L-Arginino)succinate + H+ + Diphosphate | cytosol | 6.3.4.5 | 1115512.3.2799_23.peg | -
Argininosuccinate Lyase | N(omega)-(L-Arginino)succinate <=> L-arginine + Fumarate | cytosol | 4.3.2.1 | 1115512.3.175_25.peg or 1115512.3.2800_26.peg or 1115512.3.795_25.peg | -
Asparagine Synthase (Glutamine-Hydrolysing) | L-aspartate + ATP + L-glutamine + H2O => AMP + L-asparagine + L-glutamate + H+ + Diphosphate | cytosol | 6.3.5.4 | 1115512.3.2299_11.peg | -
L-Asparagine Amidohydrolase / Cyanoamino Acid Metabolism / Nitrogen Metabolism Ec:3.5.1.1 Ec:3.5.1.38 | L-asparagine + H2O => L-aspartate + Ammonium | cytosol | 3.5.1.38 | 1115512.3.101_15.peg or 1115512.3.3458_15.peg | -
asparagine synthetase | L-aspartate + ATP + Ammonium => AMP + L-asparagine + H+ + Diphosphate | cytosol | 6.3.1.1 | 1115512.3.2000.peg | -
L-aspartase | L-aspartate => Fumarate + Ammonium | cytosol | 4.3.1.1 | 1115512.3.peg.1228 or 1115512.3.peg.2791 or 1115512.3.peg.3892 | -
Aspartate Transaminase | 2-Oxoglutarate + L-aspartate <=> L-glutamate + Oxaloacetate | cytosol | 2.6.1.1 | 1115512.3.2174.peg or 1115512.3.2987.peg or 1115512.3.3574.peg or 1115512.3.3593.peg or 1115512.3.436.peg | -

Genes: g.24323.CDS.3539, 1115512.3.3865.peg, 1115512.3.4126.peg, 1115512.3.175_25.peg, 1115512.3.2800_26.peg, 1115512.3.795_25.peg, 1115512.3.2799_23.peg, 1115512.3.2299_11.peg, 1115512.3.2000.peg, 1115512.3.peg.1228, 1115512.3.peg.2791, 1115512.3.peg.3892, 1115512.3.2174.peg, 1115512.3.2987.peg, 1115512.3.3574.peg, 1115512.3.3593.peg, 1115512.3.436.peg, g.24323.CDS.4147, g.24323.CDS.170, 1115512.3.101_15.peg, 1115512.3.3458_15.peg

Subsystem: Alanine and aspartate metabolism